Organism: Homo sapiens

Predicted complexes listed under this subunit:
- ATE1, [this subunit] [hu.MAP3]
- CELF1, [this subunit] [hu.MAP2]
- ATE1, DPH3, [this subunit] [hu.MAP3]
- ATE1, [this subunit], REG4 [hu.MAP3]
- ATE1, GAST, [this subunit] [hu.MAP3]
- ATE1, LINGO2, [this subunit] [hu.MAP3]
- ATE1, DPH3, [this subunit], REG4 [hu.MAP3]
- ATE1, GAST, [this subunit], REG4 [hu.MAP3]
- ATE1, LINGO2, [this subunit], REG4 [hu.MAP3]
- ATE1, GAST, [this subunit], GPA33, REG4 [hu.MAP3]
- RBM47, PTBP3, FGF8, PRR3, [this subunit] [hu.MAP3]

Subunit: QKI